EMBL GEMs Mycoplasma felis ATCC 23391: Transport
Organism: Mycoplasma felis ATCC 23391
46 reactions and 17 genes.
The model file names no subsystems; reactions are grouped by the subsystem or pathway that their identifiers have in BiGG, VMH, KEGG or MetaCyc, so a group may be only a fragment of its pathway.

1. 3  AMP transport inout via proton symport
   3'-AMP [extracellular space] + H+ [extracellular space] ⇌ H+ [cytosol] + 3'-AMP [cytosol]

2. N-Acetyl-D-glucosamine transport via PEP:Pyr PTS
   Phosphoenolpyruvate [cytosol] + N-Acetyl-D-glucosamine [extracellular space] → N-Acetyl-D-glucosamine 6-phosphate [cytosol] + Pyruvate [cytosol]
   Genes: RRG59_RS01795 and WP_036430173.1 and WP_036430456.1

3. L-alanine transport via ABC system
   ATP [cytosol] + H2O [cytosol] + L-Alanine [extracellular space] → ADP [cytosol] + L-Alanine [cytosol] + H+ [cytosol] + Phosphate [cytosol]

4. Calcium efflux  via ABC system, EC 3.6.3, 3.6.3.8
   ATP [cytosol] + Calcium [cytosol] + H2O [cytosol] → ADP [cytosol] + H+ [cytosol] + Phosphate [cytosol] + Calcium [extracellular space]
   Genes: WP_036430426.1

5. Citrate transport in via Mn complex
   Citrate [extracellular space] + H+ [extracellular space] + Mn2+ [extracellular space] → Citrate [cytosol] + H+ [cytosol] + Mn2+ [cytosol]

6. Chloride transport via proton antiport (2:1) (periplasm)
   H+ [cytosol] + 2 Chloride [extracellular space] ⇌ 2 Chloride [cytosol] + H+ [extracellular space]

7. COAt
   CoA [extracellular space] ⇌ CoA [cytosol]

8. Cytosine transport in via proton symport
   Cytosine [extracellular space] + H+ [extracellular space] → Cytosine [cytosol] + H+ [cytosol]

9. Copper transport via ABC system, EC 3.6.3.4
   ATP [cytosol] + H2O [cytosol] + Cu2+ [extracellular space] → ADP [cytosol] + Cu2+ [cytosol] + H+ [cytosol] + Phosphate [cytosol]

10. D-alanine transport via proton symport
   D-Alanine [extracellular space] + H+ [extracellular space] ⇌ D-Alanine [cytosol] + H+ [cytosol]

11. Dodecanoate transport via proton symport
   Dodecanoate (n-C12:0) [periplasm] + H+ [periplasm] → Dodecanoate (n-C12:0) [cytosol] + H+ [cytosol]

12. Dextrin transport in via proton symport
   H+ [extracellular space] + Dextrin [extracellular space] → H+ [cytosol] + Dextrin [cytosol]

13. Dihydroxyacetone transport via facilitated diffusion
   Dihydroxyacetone [extracellular space] ⇌ Dihydroxyacetone [cytosol]

14. Dipeptide transport via ABC system  cgly
   ATP [cytosol] + H2O [cytosol] + Cys-Gly [extracellular space] → ADP [cytosol] + Cys-Gly [cytosol] + H+ [cytosol] + Phosphate [cytosol]
   Genes: WP_036430159.1 and WP_036430163.1 and WP_036430771.1 and WP_036430775.1

15. Iron (II) transport via ABC system
   ATP [cytosol] + H2O [cytosol] + Fe2+ [extracellular space] → ADP [cytosol] + Fe2+ [cytosol] + H+ [cytosol] + Phosphate [cytosol]
   Genes: WP_084271890.1

16. Folate transport via proton simport
   H+ [extracellular space] + Folate [extracellular space] ⇌ H+ [cytosol] + Folate [cytosol]

17. D-fructose transport via PEP:Pyr PTS
   Phosphoenolpyruvate [cytosol] + D-Fructose [extracellular space] → D-Fructose 1-phosphate [cytosol] + Pyruvate [cytosol]
   Genes: WP_036429943.1 or (WP_036429943.1 and RRG59_RS01795 and WP_036430173.1)

18. Galactitol transport via PEP:Pyr PTS
   Phosphoenolpyruvate [cytosol] + Galactitol [extracellular space] → Galactitol 1-phosphate [cytosol] + Pyruvate [cytosol]

19. D-glucosamine transport via PEP:Pyr PTS
   Phosphoenolpyruvate [cytosol] + D-Glucosamine [extracellular space] → D-Glucosamine 6-phosphate [cytosol] + Pyruvate [cytosol]
   Genes: RRG59_RS01795 and WP_036430173.1 and WP_036430861.1

20. D-glucose transport via PEP:Pyr PTS
   Phosphoenolpyruvate [cytosol] + D-Glucose [extracellular space] → D-Glucose 6-phosphate [cytosol] + Pyruvate [cytosol]
   Genes: RRG59_RS01795 and WP_036430173.1 and WP_036430861.1

21. L-glutamine transport via ABC system, EC 3.6.3.21
   ATP [cytosol] + H2O [cytosol] + L-Glutamine [extracellular space] → ADP [cytosol] + L-Glutamine [cytosol] + H+ [cytosol] + Phosphate [cytosol]

22. L glutamate transport via proton symport  reversible
   L-Glutamate [extracellular space] + H+ [extracellular space] ⇌ L-Glutamate [cytosol] + H+ [cytosol]

23. Glycerol transport via uniport (facilitated diffusion)
   Glycerol [extracellular space] → Glycerol [cytosol]
   Genes: WP_036430598.1

24. GMP transport inout via proton symport
   GMP [extracellular space] + H+ [extracellular space] ⇌ GMP [cytosol] + H+ [cytosol]

25. Hydrogen transport
   H2 [cytosol] ⇌ H2 [extracellular space]

26. Hexadecanoate transport via proton symport
   H+ [periplasm] + Hexadecanoate (n-C16:0) [periplasm] → H+ [cytosol] + Hexadecanoate (n-C16:0) [cytosol]

27. Ydroxyphenylacetate transport in via proton symporter
   H+ [extracellular space] + 4-Hydroxyphenylacetate [extracellular space] ⇌ H+ [cytosol] + 4-Hydroxyphenylacetate [cytosol]

28. L isoleucine reversible transport via proton symport
   H+ [extracellular space] + L-Isoleucine [extracellular space] ⇌ H+ [cytosol] + L-Isoleucine [cytosol]

29. L leucine reversible transport via proton symport
   H+ [extracellular space] + L-Leucine [extracellular space] ⇌ H+ [cytosol] + L-Leucine [cytosol]

30. MALTHPabc
   ATP [cytosol] + H2O [cytosol] + Maltoheptaose [extracellular space] → ADP [cytosol] + H+ [cytosol] + Maltoheptaose [cytosol] + Phosphate [cytosol]

31. D-mannose transport via PEP:Pyr PTS
   Phosphoenolpyruvate [cytosol] + D-Mannose [extracellular space] → D-Mannose 6-phosphate [cytosol] + Pyruvate [cytosol]
   Genes: RRG59_RS01795 and WP_036430173.1 and WP_084271911.1

32. Magnesium transport in/out via permease (no H+)
   Magnesium [extracellular space] → Magnesium [cytosol]
   Genes: WP_084271895.1

33. Manganese transport via ABC system, EC 3.6.3.35
   ATP [cytosol] + H2O [cytosol] + Mn2+ [extracellular space] → ADP [cytosol] + H+ [cytosol] + Mn2+ [cytosol] + Phosphate [cytosol]

34. Manganese transport in via proton symport
   H+ [extracellular space] + Mn2+ [extracellular space] → H+ [cytosol] + Mn2+ [cytosol]

35. Octadecanoate transport via proton symport
   H+ [periplasm] + Octadecanoate (n-C18:0) [periplasm] → H+ [cytosol] + Octadecanoate (n-C18:0) [cytosol]

36. Octadecenoate transport via proton symport
   H+ [periplasm] + Octadecenoate (n-C18:1) [periplasm] → H+ [cytosol] + Octadecenoate (n-C18:1) [cytosol]

37. L phenylalanine reversible transport via proton symport
   H+ [extracellular space] + L-Phenylalanine [extracellular space] ⇌ H+ [cytosol] + L-Phenylalanine [cytosol]

38. Riboflavin transport in via proton symport
   H+ [extracellular space] + Riboflavin [extracellular space] → H+ [cytosol] + Riboflavin [cytosol]

39. Sulfur diffusion
   Sulfur [extracellular space] ⇌ Sulfur [cytosol]
   Genes: none (spontaneous)

40. Trehalose transport via PEP:Pyr PTS, EC 2.7.1.69
   Phosphoenolpyruvate [cytosol] + Trehalose [extracellular space] → Pyruvate [cytosol] + Alpha,alpha'-Trehalose 6-phosphate [cytosol]

41. Tetradecanoate transport via proton symport
   H+ [extracellular space] + Tetradecanoate (n-C14:0) [extracellular space] → H+ [cytosol] + Tetradecanoate (n-C14:0) [cytosol]

42. Tetradecanoate transport via proton symport
   H+ [periplasm] + Tetradecanoate (n-C14:0) [periplasm] → H+ [cytosol] + Tetradecanoate (n-C14:0) [cytosol]

43. L-valine transport via ABC system
   ATP [cytosol] + H2O [cytosol] + L-Valine [extracellular space] → ADP [cytosol] + H+ [cytosol] + Phosphate [cytosol] + L-Valine [cytosol]

44. Zinc transport via ABC system, EC 3.6.3.5
   ATP [cytosol] + H2O [cytosol] + Zinc [extracellular space] → ADP [cytosol] + H+ [cytosol] + Phosphate [cytosol] + Zinc [cytosol]

45. Cobalt transport via ABC system
   ATP [cytosol] + H2O [cytosol] + Co2+ [extracellular space] → ADP [cytosol] + Co2+ [cytosol] + H+ [cytosol] + Phosphate [cytosol]
   Genes: WP_036431082.1 and RRG59_RS03795 and WP_036431087.1

46. Cobalt (Co+2) transport via diffusion (extracellular to cytoplasm)
   Co2+ [cytosol] ⇌ Co2+ [extracellular space]